Peptidoglycan biosynthesis in Sphingobacterium paramultivorum

Class: Cell wall biogenesis. Proteins placed by automatic annotation (unreviewed entries).

Member: D-alanine--D-alanine ligase (EC 6.3.2.4). Genes: ddl (HS960_15430, A0A7G5E4P0)
  2 D-alanine + ATP = D-alanyl-D-alanine + ADP + phosphate + H(+) [RHEA:11224]
Member: UDP-N-acetylmuramate dehydrogenase (EC 1.3.1.98). Genes: murB (HS960_12865, A0A7G5E3B3)
  UDP-N-acetyl-alpha-D-muramate + NADP(+) = UDP-N-acetyl-3-O-(1-carboxyvinyl)-alpha-D-glucosamine + NADPH + H(+) [RHEA:12248]
Member: glutamate racemase (EC 5.1.1.3). Genes: murI (HS960_03405, A0A7G5DYD2)
  L-glutamate = D-glutamate [RHEA:12813]
Member: UDP-N-acetylmuramoyl-L-alanine--D-glutamate ligase (EC 6.3.2.9). Genes: murD (HS960_15560, A0A7G5EB44)
  UDP-N-acetyl-alpha-D-muramoyl-L-alanine + D-glutamate + ATP = UDP-N-acetyl-alpha-D-muramoyl-L-alanyl-D-glutamate + ADP + phosphate + H(+) [RHEA:16429]
Member: UDP-N-acetylglucosamine 1-carboxyvinyltransferase (EC 2.5.1.7). Genes: murA (HS960_25590, A0A7G5E9Y5)
  phosphoenolpyruvate + UDP-N-acetyl-alpha-D-glucosamine = UDP-N-acetyl-3-O-(1-carboxyvinyl)-alpha-D-glucosamine + phosphate [RHEA:18681]
Member: UDP-N-acetylmuramate--L-alanine ligase (EC 6.3.2.8). Genes: murC (HS960_15545, A0A7G5E4R3)
  UDP-N-acetyl-alpha-D-muramate + L-alanine + ATP = UDP-N-acetyl-alpha-D-muramoyl-L-alanine + ADP + phosphate + H(+) [RHEA:23372]
Member: UDP-N-acetylmuramoyl-L-alanyl-D-glutamate--2,6-diaminopimelate ligase (EC 6.3.2.13). Genes: murE (HS960_15570, A0A7G5E4R7)
  UDP-N-acetyl-alpha-D-muramoyl-L-alanyl-D-glutamate + meso-2,6-diaminopimelate + ATP = UDP-N-acetyl-alpha-D-muramoyl-L-alanyl-gamma-D-glutamyl-meso-2,6-diaminopimelate + ADP + phosphate + H(+) [RHEA:23676]
Member: peptidoglycan glycosyltransferase (EC 2.4.99.28). Genes: mtgA (HS960_17030, A0A7G5E5H8)
  [GlcNAc-(1->4)-Mur2Ac(oyl-L-Ala-gamma-D-Glu-L-Lys-D-Ala-D-Ala)](n)-di-trans,octa-cis-undecaprenyl diphosphate + beta-D-GlcNAc-(1->4)-Mur2Ac(oyl-L-Ala-gamma-D-Glu-L-Lys-D-Ala-D-Ala)-di-trans,octa-cis-undecaprenyl diphosphate = [GlcNAc-(1->4)-Mur2Ac(oyl-L-Ala-gamma-D-Glu-L-Lys-D-Ala-D-Ala)](n+1)-di-trans,octa-cis-undecaprenyl diphosphate + di-trans,octa-cis-undecaprenyl diphosphate + H(+) [RHEA:23708]
Member: UDP-N-acetylmuramoyl-tripeptide--D-alanyl-D-alanine ligase (EC 6.3.2.10). Genes: murF (HS960_21565, A0A7G5E7V8)
  D-alanyl-D-alanine + UDP-N-acetyl-alpha-D-muramoyl-L-alanyl-gamma-D-glutamyl-meso-2,6-diaminopimelate + ATP = UDP-N-acetyl-alpha-D-muramoyl-L-alanyl-gamma-D-glutamyl-meso-2,6-diaminopimeloyl-D-alanyl-D-alanine + ADP + phosphate + H(+) [RHEA:28374]
Member: phospho-N-acetylmuramoyl-pentapeptide-transferase (EC 2.7.8.13). Genes: mraY (HS960_15565, A0A7G5E4R6)
  UDP-N-acetyl-alpha-D-muramoyl-L-alanyl-gamma-D-glutamyl-meso-2,6-diaminopimeloyl-D-alanyl-D-alanine + di-trans,octa-cis-undecaprenyl phosphate = di-trans,octa-cis-undecaprenyl diphospho-N-acetyl-alpha-D-muramoyl-L-alanyl-D-glutamyl-meso-2,6-diaminopimeloyl-D-alanyl-D-alanine + UMP [RHEA:28386]
Member: undecaprenyldiphospho-muramoylpentapeptide beta-N-acetylglucosaminyltransferase (EC 2.4.1.227). Genes: murG (HS960_15550, A0A7G5E4R4)
  di-trans,octa-cis-undecaprenyl diphospho-N-acetyl-alpha-D-muramoyl-L-alanyl-D-glutamyl-meso-2,6-diaminopimeloyl-D-alanyl-D-alanine + UDP-N-acetyl-alpha-D-glucosamine = di-trans,octa-cis-undecaprenyl diphospho-[N-acetyl-alpha-D-glucosaminyl-(1->4)]-N-acetyl-alpha-D-muramoyl-L-alanyl-D-glutamyl-meso-2,6-diaminopimeloyl-D-alanyl-D-alanine + UDP + H(+) [RHEA:31227]
Other members. Genes: HS960_05830 (A0A7G5DZN0), HS960_06185 (A0A7G5DZU4), HS960_06950 (A0A7G5E083), HS960_11160 (A0A7G5E2F8)
